Protoporphyrin-IX biosynthesis in Exobacillus caeni

Class: Porphyrin-containing compound metabolism. Proteins placed by automatic annotation (unreviewed entries).

Sub-pathway: 5-aminolevulinate from L-glutamyl-tRNA(Glu)
Step 1 of 2: glutamyl-tRNA reductase (EC 1.2.1.70). Genes: hemA (FCL54_02595, A0A5R9FI11)
  (S)-4-amino-5-oxopentanoate + tRNA(Glu) + NADP(+) = L-glutamyl-tRNA(Glu) + NADPH + H(+) [RHEA:12344]
Step 2 of 2: glutamate-1-semialdehyde 2,1-aminomutase (EC 5.4.3.8). Genes: hemL (FCL54_18730, A0A5R9F5D6), hemL (FCL54_02620, A0A5R9F9N5)
  (S)-4-amino-5-oxopentanoate = 5-aminolevulinate [RHEA:14265]

Sub-pathway: coproporphyrinogen-III from 5-aminolevulinate
Step 1 of 4: porphobilinogen synthase (EC 4.2.1.24). Genes: hemB (FCL54_02615, A0A5R9FC26)
  2 5-aminolevulinate = porphobilinogen + 2 H2O + H(+) [RHEA:24064]
Step 3 of 4: uroporphyrinogen-III synthase (EC 4.2.1.75). Genes: FCL54_02610 (A0A5R9F6L1)
  hydroxymethylbilane = uroporphyrinogen III + H2O [RHEA:18965]
Step 4 of 4: uroporphyrinogen decarboxylase (EC 4.1.1.37). Genes: hemE (FCL54_05895, A0A5R9FES4)
  uroporphyrinogen III + 4 H(+) = coproporphyrinogen III + 4 CO2 [RHEA:19865]
